One subsystem of EMBL GEMs Bacillus alcalophilus ATCC 27647 CGMCC 1 3604 AV1934, a genome-scale metabolic model of Bacillus alcalophilus ATCC 27647 CGMCC 1 3604 AV1934: 3 reactions and 4 genes.
The model file names no subsystems; reactions are grouped by the subsystem or pathway that their identifiers have in BiGG, VMH, KEGG or MetaCyc, so a group may be only a fragment of its pathway.

- D-Fructose 1-phosphate <=> Dihydroxyacetone phosphate + D-Glyceraldehyde in the cytosol. D Fructose 1 phosphate D glyceraldehyde 3 phosphate lyase (EC 4.1.2.13), encoded by WP_003323245.1.
- GTP + H+ + D-Mannose 1-phosphate => GDP-D-mannose + Diphosphate in the cytosol. Mannose 1 phosphate guanylyltransferase (EC 2.7.7.13), encoded by WP_003323815.1.
- NAD+ + D-Sorbitol => D-Fructose + H+ + NADH in the cytosol. D sorbitol dehydrogenase  D fructose producing (EC 1.1.1.15), encoded by WP_003322034.1 or WP_003323077.1.

Genes: WP_003323245.1, WP_003323815.1, WP_003322034.1, WP_003323077.1

Subsystem: Fructose and mannose metabolism